Organism: Ammonifex degensii KC4. Proteins placed by automatic annotation (unreviewed entries).

Sub-pathway: biotin from 7,8-diaminononanoate
Step 1 of 2: dethiobiotin synthase (EC 6.3.3.3). Genes: bioD (Adeg_1836, C9R9E3)
  (7R,8S)-7,8-diammoniononanoate + CO2 + ATP = (4R,5S)-dethiobiotin + ADP + phosphate + 3 H(+) [RHEA:15805]

Not placed at a step:
Member: 8-amino-7-oxononanoate synthase (EC 2.3.1.47). Genes: Adeg_1835 (C9R9E2)
  6-carboxyhexanoyl-[ACP] + L-alanine + H(+) = (8S)-8-amino-7-oxononanoate + holo-[ACP] + CO2 [RHEA:42288]

Pathway: biotin biosynthesis (cofactor biosynthesis) in Ammonifex degensii KC4.
